Organism: Cotesia congregata. Proteins placed by automatic annotation (unreviewed entries).

Other members. Genes: HICCMSTLAB_LOCUS2434 (A0A8J2EPD4), HICCMSTLAB_LOCUS4705 (A0A8J2H9B6)

Pathway: phospholipid metabolism (lipid metabolism) in Cotesia congregata.
